# Bostr.7867s1140 targets

Organism: Boechera stricta
Source: PlantRegMap
Method: promoter motif matches that lie in conserved elements or pass the FunTFBS conservation filter

Targets with a functional binding site (FunTFBS) (21):
Bostr.0556s0349, Bostr.0568s0182, Bostr.10040s0223, Bostr.1040s0024, Bostr.15697s0357, Bostr.19424s0154, Bostr.19424s0626, Bostr.20129s0461, Bostr.23794s0319, Bostr.25219s0498, Bostr.25542s0017, Bostr.25993s0362, Bostr.26833s0735, Bostr.5022s0022, Bostr.6864s0227, Bostr.7305s0047, Bostr.7305s0048, Bostr.7365s0064, Bostr.7867s1308, Bostr.7867s1445, Bostr.7903s0167

Targets with a motif in a conserved element (90):
Bostr.26527s0225, Bostr.7867s0943, Bostr.30275s0091, Bostr.19424s0918, Bostr.0556s0126, Bostr.22252s0086, Bostr.11793s0051, Bostr.25219s0175, Bostr.0556s0097, Bostr.23794s0634, Bostr.15697s0348, Bostr.30275s0449, Bostr.20903s0038, Bostr.2570s0110, Bostr.6251s0025, Bostr.13175s0019, Bostr.20129s0312, Bostr.7128s0621, Bostr.22252s0093, Bostr.26675s0415, Bostr.9017s0018, Bostr.13175s0037, Bostr.7867s0522, Bostr.11793s0050, Bostr.20505s0067,
Bostr.30057s0082, Bostr.15774s0344, Bostr.2902s0299, Bostr.7867s1545, Bostr.0568s0312, Bostr.7867s0963, Bostr.3053s0018, Bostr.0556s0185, Bostr.7128s0240, Bostr.22252s0108, Bostr.2902s0020, Bostr.2983s0007, Bostr.7128s0190, Bostr.10273s0484, Bostr.25993s0010, Bostr.3359s0022, Bostr.26959s0150, Bostr.26527s0222, Bostr.2128s0166, Bostr.0597s0175, Bostr.13671s0463, Bostr.26833s0160, Bostr.20129s0390, Bostr.0556s0738, Bostr.30275s0170,
Bostr.0556s0335, Bostr.6251s0038, Bostr.20055s0082, Bostr.26675s0416, Bostr.7867s0290, Bostr.26527s0367, Bostr.2618s0020, Bostr.0597s0089, Bostr.10273s0351, Bostr.2199s0012, Bostr.3640s0095, Bostr.25219s0186, Bostr.25463s0227, Bostr.0597s0176, Bostr.10040s0214, Bostr.0556s0340, Bostr.27991s0025, Bostr.2570s0303, Bostr.26833s0087, Bostr.2618s0021, Bostr.15774s0324, Bostr.7128s0350, Bostr.5325s0049, Bostr.0697s0056, Bostr.25542s0183,
Bostr.0556s0416, Bostr.2983s0151, Bostr.2902s0180, Bostr.12659s0116, Bostr.25219s0126, Bostr.25542s0197, Bostr.29044s0044, Bostr.7867s1195, Bostr.26527s0380, Bostr.13129s0184, Bostr.8819s0124, Bostr.25849s0006, Bostr.22252s0179, Bostr.25463s0302, Bostr.0556s0333
